EMBL GEMs Gimesia maris DSM 8797: Exchange and demand reactions
Organism: Gimesia maris DSM 8797
107 reactions.

Boundary reactions, extracellular space, both ways: H2O; H+; Bicarbonate; 2-Phosphoglycolate; 3 Hydroxyphenylacetic acid; L-alanine-D-glutamate-meso-2,6-diaminoheptanedioate; 4-Hydroxybenzaldehyde; L-Alanine; Chloride; Acetaldehyde; Choline; N-Acetylmuramate; N-Acetylneuraminate; Phosphate; Ammonium; Agmatine; L-Malate; D-Alanyl-D-alanine; D-Alanine; N-Acetyl-D-glucosamine(anhydrous)N-Acetylmuramic acid; D Arabinose; Fe3+; Ornithine; L-Aspartate; Potassium; L-Proline; Butyrate (n-C4:0); Benzaldehyde; Benzoate; Calcium; Choline sulfate; Citrate; Magnesium; Mn2+; Co2+; Zinc; Succinate; CO2; Cu2+; O2; L-Glutamate; Deoxyribose; Outer Membrane Cytochrome c type oxidized (low potential); Outer Membrane Cytochrome c type reduced 1(low potential); D-Galacturonate; Fe2+; Enterochelin; Fe-enterobactin; Formamide; D-Fructose; D-Glucose 1-phosphate; Sn-Glycero-3-phosphoethanolamine; Alpha-D-Galactose 1-phosphate; D-Galactose; D Galactarate; D-Galactarate; Reduced glutathione; D-Gluconate; D Gluconate; D-Glucuronate; Glycerol 3-phosphate; D-Glyceraldehyde; Glycine betaine; Glycerol; 4-Amino-4-deoxy-L-arabinose modified core oligosaccharide lipid A (G. metallireducens, variant 1); 4-Amino-4-deoxy-L-arabinose modified core oligosaccharide lipid A (G. metallireducens, variant 2); Oxidized glutathione; Hydrogen peroxide; Hydrogen sulfide; Hexanesulfonate; L-Histidine; 4-Hydroxyphenylacetate; Taurine; Isobutyrate; L-Idonate; Myo-Inositol; KDO(2)-lipid IV(A); KDO(2)-lipid (A); L-Lactate; Maltoheptaose; Molybdate; Undecaprenyl diphosphate; Nitrite; Nitric oxide; Undecaprenyl diphosphate galactose-rhamnose-mannose-abequose-acetyl; Phenylacetic acid; (R)-Pantothenate; Putrescine; Pyruvate; Sulfate; Urate; Raffinose; Ribitol; Spermidine; Urea; D-Ribose; Salmochelin-S4-Fe-III; Salmochelin-S4; D-Sorbitol; Sucrose; Undecaprenyl phosphate; D-Xylose.
Boundary reactions, cytosol, leaves the system: 2-Octaprenyl-6-hydroxyphenol; 4-Hydroxy-benzyl alcohol; 5'-deoxyribose; Bis-molybdopterin guanine dinucleotide; Heme O.